Organism: Tarenaya hassleriana
Source: PlantRegMap
Method: promoter scan with the factor's binding motif, no further support

Genes with the motif in their promoter (948):
LOC104801197, LOC104805533, LOC104800474, LOC104827164, LOC104799070, LOC104822973, LOC104823320, LOC104809949, LOC104821532, LOC104814128, LOC104821562, LOC104823056, LOC104812528, LOC104806452, LOC104812043, LOC104819643, LOC104811089, LOC104815664, LOC104804373, LOC104805943, LOC104804897, LOC104804380, LOC104816812, LOC104804078, LOC104824736,
LOC104798831, LOC104804253, LOC104802167, LOC104817071, LOC104802867, LOC104814932, LOC104826984, LOC104806799, LOC104814682, LOC104824410, LOC104800951, LOC104822884, LOC104803237, LOC104822529, LOC104806431, LOC104799576, LOC104802550, LOC104825129, LOC104810140, LOC104818025, LOC104820006, LOC104800388, LOC104822873, LOC104827339, LOC104827511,
LOC104818950, LOC104801526, LOC104806404, LOC104806652, LOC104809127, LOC104813208, LOC104826774, LOC104822570, LOC104821945, LOC104812795, LOC104817555, LOC104803014, LOC104799014, LOC104812904, LOC104815419, LOC104827468, LOC104799666, LOC104827387, LOC104805372, LOC104815392, LOC104802901, LOC104810199, LOC104804858, LOC104812357, LOC104816820,
LOC104821204, LOC104820039, LOC104803186, LOC104798690, LOC104822762, LOC104815191, LOC104818241, LOC104823810, LOC104799030, LOC104805951, LOC104827362, LOC104825521, LOC104815512, LOC104799464, LOC104820654, LOC104801496, LOC104814729, LOC104815183, LOC104814226, LOC104798489, LOC104813546, LOC104824971, LOC104815282, LOC104800981, LOC104826853,
LOC104812872, LOC104808312, LOC104820310, TRNAR-UCU, LOC104826945, LOC104798939, LOC104813217, LOC104806490, LOC104824142, LOC104813457, LOC104809767, LOC104821635, LOC104817165, LOC104804602, LOC104800525, LOC104827529, LOC104811090, LOC104801823, LOC104802276, LOC104814539, LOC104827034, LOC104818086, LOC104806841, LOC104798380, LOC104799672,
LOC104823678, LOC104812358, LOC104818446, LOC104816029, LOC104803664, LOC104803116, LOC104799833, LOC104814812, LOC104806694, LOC104820590, LOC104817129, LOC104813242, LOC104804681, LOC104814699, LOC104800368, LOC104812277, LOC104816740, LOC104806521, LOC104816054, LOC104816616, LOC104798734, LOC104802952, LOC104815539, LOC104800610, LOC104800376,
LOC104801590, LOC104813672, LOC104800561, LOC104826764, LOC104805938, LOC104808314, LOC104816806, LOC104799574, LOC104826175, LOC104805593, LOC104817315, LOC104818124, LOC104808335, LOC104820724, LOC104805722, LOC104798954, LOC104802176, LOC104806617, LOC104807843, LOC104825877, LOC104814172, LOC104823097, LOC104804787, LOC104801231, LOC104823736,
LOC104802180, LOC104805112, LOC104812820, LOC104810226, LOC104819337, LOC104815486, LOC104802993, LOC104799386, LOC104800147, LOC104824456, LOC104827745, LOC104807046, LOC104810220, LOC104807906, LOC104820153, LOC104827384, LOC104820152, LOC104818726, LOC104809028, LOC104799700, LOC104798800, LOC104800274, LOC104816501, LOC104799229, LOC104800940,
LOC104817195, LOC104821013, LOC104818698, LOC104827629, LOC104823167, LOC104804621, LOC104811079, LOC104808927, LOC104823863, LOC104818674, LOC104801167, LOC104802024, LOC104815951, LOC104824848, LOC104816619, LOC104815511, LOC104806938, LOC104823270, LOC104817101, LOC104827678, LOC104804357, LOC104802866, LOC104811369, LOC104801413, LOC104822676,
LOC104799165, LOC104809868, LOC104820265, LOC104806727, LOC104799038, LOC104815582, LOC104808091, LOC104812400, LOC104820118, LOC104825894, LOC104798883, LOC104804075, LOC104819722, LOC104798636, LOC104805583, LOC104814645, LOC104809435, LOC104815192, LOC104802630, TRNAS-GCU, LOC104805200, LOC104805578, LOC104820589, LOC104810856, LOC104809952,
LOC104827402, LOC104811181, LOC104807022, LOC104822397, LOC104805203, LOC104819323, LOC104826212, LOC104816350, LOC104826035, TRNAK-UUU, LOC104816018, LOC104804835, LOC104817711, LOC104798452, TRNAG-UCC, LOC104827111, LOC104806344, LOC104824299, LOC104822131, LOC104801495, LOC104806407, LOC104807740, LOC104811266, LOC104801873, LOC104822824,
LOC104801243, LOC104827407, LOC104801824, LOC104827007, LOC104820653, LOC104823546, LOC104802912, LOC104802905, LOC104814870, LOC104814003, LOC104810330, LOC104826229, LOC104805891, LOC104798716, LOC104805496, LOC104814573, LOC104822081, LOC104802577, LOC104817982, LOC104802829, LOC104808856, LOC104825081, LOC104826203, LOC104823016, LOC104801062,
LOC104804153, LOC104820668, LOC104817766, LOC104819880, LOC104809818, LOC104803620, LOC104804531, LOC104816441, LOC104814910, LOC104824561, LOC104799263, LOC104823162, LOC104821570, LOC104824286, LOC104817239, LOC104802909, LOC104806806, LOC104808925, LOC104815349, LOC104801370, LOC104800907, LOC104815472, LOC104814340, LOC104821681, LOC104802387,
LOC104814655, LOC104818385, LOC104800472, LOC104805631, LOC104820266, LOC104809956, LOC104807318, LOC104803762, LOC104821036, LOC104812128, LOC104807012, LOC104826878, LOC104802554, LOC104822079, LOC104801995, LOC104820377, LOC104813058, LOC104806454, LOC104807336, LOC104824882, LOC104805057, LOC104814509, LOC104811211, LOC104821275, LOC104821758,
LOC104801278, LOC104814658, LOC104809208, LOC104820629, TRNAL-CAG, LOC104820387, LOC104803013, LOC104801768, LOC104802347, LOC104818136, LOC104806371, LOC104812378, LOC104806738, LOC104813780, LOC104813682, LOC104803473, LOC104823257, LOC104827473, LOC104801027, LOC104818103, LOC104806934, LOC104800992, LOC104816946, TRNAQ-UUG, LOC104805314,
LOC104819151, LOC104799788, LOC104802567, LOC104808324, LOC104827710, LOC104815866, LOC104826298, LOC104827701, LOC104815292, LOC104818599, LOC104826191, LOC104817753, LOC104799813, LOC104798968, LOC104812044, LOC104817556, LOC104803002, LOC104809988, LOC104810181, LOC104800906, LOC104825903, LOC104822891, LOC104809392, LOC104806883, LOC104827412,
LOC104809779, LOC104804409, LOC104825451, LOC104817489, LOC104824677, LOC104799207, LOC104825557, LOC104813675, LOC104809850, LOC104813678, LOC104804511, LOC104823025, LOC104816832, LOC104808092, LOC104815160, LOC104820309, LOC104800134, LOC104826328, LOC104806620, LOC104800559, LOC104806793, LOC104805557, LOC104824133, LOC104800201, LOC104807987,
LOC104806101, LOC104819135, LOC104820695, LOC104812034, LOC104803876, LOC104798752, LOC104820572, LOC104803431, LOC104826209, LOC104826946, LOC104801613, LOC104825740, LOC104803340, LOC104809794, LOC104827685, LOC104827075, LOC104812410, LOC104804825, LOC104821486, LOC104814143, LOC104807106, LOC104801037, LOC104806412, LOC104827665, LOC104813681,
LOC104824164, LOC104805050, LOC104825032, LOC104821345, LOC104804222, LOC104803224, LOC104808496, LOC104826754, LOC104825338, LOC104819169, LOC104808196, LOC104807538, LOC104801571, LOC104801825, LOC104807464, LOC104814127, LOC104806372, LOC104815548, LOC104824257, LOC104807130, LOC104808081, LOC104804766, LOC104803135, LOC104811098, LOC104805624,
LOC104801154, LOC104823895, LOC104824610, LOC104808069, LOC104816218, LOC104814570, LOC104810141, LOC104799753, LOC104814204, LOC104807045, LOC104807972, LOC104818404, TRNAR-UCG, LOC104809569, LOC104816764, LOC104823998, LOC104808899, LOC104815089, LOC104824163, LOC104825200, LOC104802642, LOC104825489, LOC104809229, LOC104827342, LOC104813262,
LOC104807363, LOC104799552, LOC104803090, LOC104816480, LOC104820672, LOC104824282, LOC104819907, LOC104806815, LOC104825984, LOC104806194, LOC104810322, LOC104825855, LOC104810795, LOC104817126, LOC104800761, LOC104804989, LOC104825390, LOC104806610, LOC104810979, LOC104810481, LOC104816965, LOC104826288, LOC104814480, LOC104826889, LOC104825096,
LOC104809499, LOC104819248, LOC104802606, LOC104820325, LOC104802972, LOC104807245, LOC104803748, LOC104821723, LOC104798516, LOC104802245, LOC104813290, LOC104827451, LOC104820024, LOC104820719, LOC104800080, LOC104800043, LOC104825236, LOC104822186, LOC104813047, LOC104817491, LOC104815853, LOC104805049, LOC104801100, LOC104805058, LOC104812416,
LOC104823649, LOC104815283, LOC104817986, LOC104817586, LOC104820060, LOC104809264, LOC104806226, LOC104827436, LOC104822680, LOC104827081, LOC104811912, LOC104827465, LOC104802052, LOC104801043, LOC104824794, LOC104823026, LOC104803678, LOC104812713, LOC104816077, LOC104805280, LOC104822247, LOC104805592, LOC104819234, LOC104813864, LOC104826574,
LOC104811309, LOC104803752, LOC104807722, LOC104815736, LOC104816471, LOC104827603, LOC104822728, LOC104820741, LOC104811963, LOC104805532, LOC104820615, LOC104823011, LOC104811597, LOC104799764, LOC104801605, LOC104801929, LOC104810417, LOC104801034, LOC104798864, LOC104812146, LOC104820026, LOC104813392, LOC104823221, LOC104823088, LOC104804554,
LOC104808568, LOC104804069, LOC104818285, LOC104816291, LOC104805974, LOC104819024, LOC104814037, LOC104813680, LOC104823226, LOC104806650, LOC104802712, LOC104799721, LOC104803905, LOC104806066, LOC104798918, LOC104821198, TRNAA-UGC, LOC104805721, LOC104808752, LOC104809083, LOC104802244, LOC104818521, LOC104817981, TRNAL-AAG, LOC104819303,
LOC104816709, LOC104818439, LOC104826697, LOC104820568, LOC104811571, LOC104803631, LOC104822725, LOC104805972, LOC104811514, LOC104823633, LOC104802288, LOC104803974, LOC104814514, LOC104810388, LOC104801562, LOC104827484, LOC104812580, LOC104804938, LOC104821488, LOC104800818, LOC104825579, LOC104813642, LOC104817046, LOC104800261, LOC104813317,
LOC104801129, LOC104799388, LOC104814694, LOC104827077, LOC104820169, LOC104805911, LOC104808852, LOC104827310, LOC104822191, LOC104815461, LOC104809288, LOC104798793, LOC104823772, LOC104804526, LOC104826560, LOC104806258, LOC104815718, LOC104820721, LOC104814497, LOC104816891, LOC104818825, LOC104809158, LOC104818697, LOC104798371, LOC104821097,
LOC104824886, LOC104824423, LOC104826295, LOC104812529, LOC104803501, LOC104826170, LOC104827573, LOC104820257, LOC104806274, LOC104818323, LOC104811624, LOC104823592, LOC104805377, LOC104798941, LOC104821159, LOC104817513, LOC104815902, LOC104811013, LOC104798960, LOC104800726, LOC104815464, LOC104819804, LOC104801903, LOC104798871, LOC104822566,
LOC104800496, LOC104800942, LOC104816621, LOC104813928, LOC104817561, LOC104823022, LOC104826497, LOC104817371, LOC104811286, LOC104805251, LOC104806932, LOC104824245, LOC104803078, LOC104813263, LOC104819818, LOC104808685, LOC104813296, LOC104810437, LOC104817692, LOC104802484, LOC104820446, LOC104804396, LOC104817193, LOC104823526, LOC104808558,
LOC104812871, LOC104815409, LOC104803509, LOC104824065, LOC104825333, LOC104814390, LOC104802066, LOC104816182, LOC104823905, LOC104801441, LOC104812110, LOC104826794, LOC104820391, LOC104809341, LOC104804821, LOC104815280, LOC104825267, LOC104808344, LOC104806937, LOC104805378, LOC104818339, LOC104823582, LOC104807837, LOC104808074, LOC104804786,
LOC104822015, LOC104826390, LOC104816617, LOC104822952, LOC104827549, LOC104799058, LOC104803478, LOC104812499, LOC104821388, LOC104807905, LOC104818349, LOC104802573, LOC104821798, LOC104823112, LOC104810889, LOC104801440, LOC104809688, LOC104815435, LOC104806984, LOC104806666, LOC104804723, LOC104822189, LOC104799455, LOC104809076, LOC104806572,
LOC104814759, LOC104824502, LOC104820926, LOC104813673, TRNAT-CGU, LOC104807520, LOC104807044, LOC104805544, LOC104811047, LOC104813097, LOC104822132, LOC104806023, LOC104819944, LOC104805726, LOC104813274, LOC104806695, LOC104818315, LOC104811997, LOC104805035, LOC104823737, LOC104812097, LOC104811885, LOC104809691, LOC104824160, LOC104822313,
LOC104799320, LOC104799475, LOC104811163, LOC104799656, LOC104825535, LOC104821383, LOC104800996, LOC104822519, LOC104816972, LOC104806935, LOC104811045, LOC104820386, LOC104798567, LOC104820809, LOC104808732, LOC104819326, LOC104803337, LOC104821246, LOC104802664, LOC104809254, LOC104807971, LOC104821822, LOC104819641, LOC104799664, LOC104819340,
LOC104805501, LOC104824173, LOC104824788, LOC104815745, LOC104819322, LOC104805542, LOC104810610, LOC104817664, LOC104806936, LOC104815151, LOC104818222, LOC104819441, LOC104802767, LOC104799179, LOC104823826, LOC104804789, LOC104820110, LOC104809664, LOC104821177, LOC104826638, LOC104816378, LOC104822238, LOC104799894, LOC104806055, LOC104798797,
LOC104798499, LOC104812111, LOC104807819, LOC104809600, LOC104821557, LOC104827667, LOC104823265, LOC104821170, LOC104812172, LOC104800624, LOC104811569, LOC104799376, LOC104808862, LOC104801297, LOC104819064, LOC104810821, LOC104811327, LOC104810973, LOC104817312, LOC104806053, LOC104798608, LOC104807800, LOC104807235, LOC104810815, LOC104820857,
LOC104807777, LOC104798856, LOC104816813, LOC104811643, LOC104799253, LOC104823622, LOC104805007, LOC104816093, LOC104821123, LOC104814582, LOC104805179, LOC104814223, LOC104822943, LOC104806664, LOC104814163, LOC104801394, LOC104815663, LOC104819163, LOC104804053, LOC104798687, LOC104816453, LOC104807808, LOC104826189, LOC104814817, LOC104825846,
LOC104812649, LOC104807576, LOC104817147, LOC104813364, LOC104805653, LOC104818766, LOC104805952, LOC104813865, LOC104805801, LOC104800187, LOC104826320, LOC104827045, LOC104816852, LOC104805213, LOC104818440, LOC104798565, LOC104816710, LOC104806409, LOC104817606, LOC104814013, LOC104804180, LOC104820412, LOC104798922, LOC104805971, LOC104799498,
LOC104798910, LOC104823398, LOC104818318, LOC104811203, LOC104810818, LOC104814572, LOC104825030, LOC104823610, LOC104808389, LOC104815549, LOC104816390, LOC104816400, LOC104818311, LOC104802844, LOC104811148, LOC104811512, LOC104798589, LOC104827388, LOC104815499, LOC104801408, LOC104826102, LOC104820715, LOC104813357

Regulon: LOC104824325 targets
Product: ethylene-responsive transcription factor ABI4
